Clusters of the STRING functional association network
Organism: Methanococcus vannielii SB

Mixed, incl. Transmembrane, and Sulfurtransferase activity: ABR53918.1, ABR54002.1, ABR54054.1, ABR54074.1, ABR54104.1, ABR54118.1, ABR54119.1, ABR54204.1, ABR54205.1, ABR54206.1, ABR54207.1, ABR54208.1, ABR54209.1, ABR54289.1, ABR54357.1, ABR54458.1, bioB, ABR54460.1, ABR54462.1, ABR54501.1, ABR54610.1, ABR54692.1, ABR54716.1, ABR54789.1, ABR54833.1, ABR54858.1, ABR54988.1, ABR54989.1, ABR55101.1, ABR55119.1, ABR55123.1, ABR55124.1, ABR55241.1, ABR55315.1, ABR55316.1, ABR55317.1, ABR55318.1, ABR55401.1, ABR55420.1, ABR55421.1, ABR55422.1, ABR55423.1, ABR55496.1, ABR55501.1, ABR55502.1, ABR55565.1, ABR55567.1
Mostly uncharacterized, incl. Antiporter activity, and Cation homeostasis: ABR53918.1, ABR54002.1, ABR54054.1, ABR54074.1, ABR54104.1, ABR54118.1, ABR54119.1, ABR54289.1, ABR54357.1, ABR54458.1, bioB, ABR54460.1, ABR54462.1, ABR54501.1, ABR54610.1, ABR54692.1, ABR54716.1, ABR54789.1, ABR54833.1, ABR54858.1, ABR54988.1, ABR54989.1, ABR55101.1, ABR55119.1, ABR55123.1, ABR55124.1, ABR55241.1, ABR55401.1, ABR55420.1, ABR55421.1, ABR55422.1, ABR55423.1, ABR55496.1, ABR55501.1, ABR55502.1, ABR55565.1, ABR55567.1
Mostly uncharacterized, incl. Antiporter activity, and Sulfurtransferase activity: ABR53918.1, ABR54002.1, ABR54054.1, ABR54074.1, ABR54104.1, ABR54118.1, ABR54119.1, ABR54289.1, ABR54458.1, bioB, ABR54460.1, ABR54462.1, ABR54501.1, ABR54610.1, ABR54692.1, ABR54789.1, ABR54833.1, ABR54858.1, ABR55101.1, ABR55119.1, ABR55123.1, ABR55124.1, ABR55241.1, ABR55401.1, ABR55496.1, ABR55501.1, ABR55502.1, ABR55565.1, ABR55567.1
Mostly uncharacterized, incl. Fatty acid degradation, and Methyltransferase small domain: ABR53918.1, ABR54002.1, ABR54054.1, ABR54074.1, ABR54104.1, ABR54501.1, ABR54610.1, ABR54692.1, ABR54789.1, ABR54833.1, ABR54858.1, ABR55101.1, ABR55119.1, ABR55124.1, ABR55241.1, ABR55401.1, ABR55565.1
Mostly uncharacterized, incl. Fatty acid degradation, and P-type ATPase, haloacid dehalogenase domain: ABR53918.1, ABR54002.1, ABR54054.1, ABR54104.1, ABR54501.1, ABR54692.1, ABR54789.1, ABR54833.1, ABR55119.1, ABR55124.1, ABR55241.1
Mixed, incl. EamA domain, and Nucleoside recognition: ABR53918.1, ABR54002.1, ABR54104.1, ABR54789.1, ABR54833.1, ABR55124.1
MatE, and Metal ion transmembrane transporter activity: ABR54118.1, ABR55123.1, ABR55496.1, ABR55501.1, ABR55567.1
Mixed, incl. Preribosome, and rRNA processing: ABR53935.1, ABR54094.1, ABR54356.1, ABR54551.1, rpl30e, rpl18, map, rpl3, rps8e, rpl18a, eif6, ABR55103.1, ABR55157.1, ABR55204.1, ABR55362.1, flpA, rlmE, rpl34e
Mixed, incl. Ribonucleoprotein complex binding, and GTP binding domain: ABR53935.1, ABR54551.1, rpl30e, rpl18, map, rpl3, rps8e, rpl18a, eif6, ABR55204.1, rpl34e
Mixed, incl. Patched family, and Predicted permease: ABR54204.1, ABR54205.1, ABR54206.1, ABR54207.1, ABR54208.1, ABR54209.1
Ligase activity, forming phosphoric ester bonds, and RNA splicing: rtcB, ABR55114.1, ABR55436.1, rtcA, ABR55438.1
Mixed, incl. Peptidase M24, and Ribosome binding: rpl30e, rpl18, map, rpl18a, eif6, rpl34e
Mixed, incl. Flavodoxin domain, and Coenzyme A biosynthesis: ABR53948.1, ABR54187.1, ABR55191.1, ABR55413.1, ABR55414.1, ABR55415.1
Mixed, incl. Nickel insertion protein, and Pyridinium-3,5-biscarboxylic acid mononucleotide synthase: ABR54180.1, ABR54181.1, ABR54182.1, ABR54183.1, ABR54184.1, ABR54185.1, ABR54186.1, dtdA, ABR54226.1, ABR54227.1, ABR54228.1, ABR55002.1, ABR55175.1, ABR55176.1, ABR55178.1, ABR55254.1
Mixed, incl. Aldo/keto reductase family, and Nickel insertion protein: ABR54181.1, ABR54182.1, ABR54183.1, ABR54184.1, ABR54185.1, ABR54186.1
Mixed, incl. Nickel insertion protein, and D-amino acid metabolic process: dtdA, ABR54226.1, ABR54227.1, ABR54228.1, ABR55178.1
Mostly uncharacterized, incl. Amino acid transport, and Immunoglobulin-like fold: ABR53944.1, ABR54075.1, ABR54097.1, ABR54098.1, ABR54099.1, ABR54100.1, ABR54101.1, ABR54102.1, ABR54103.1, ABR54229.1, ABR54230.1, ABR54231.1, ABR54232.1, ABR54233.1, ABR54234.1, ABR54235.1, ABR54366.1, ABR54369.1, ABR54370.1, ABR54371.1, ABR54372.1, ABR54477.1, ABR54603.1, ABR55099.1, ABR55100.1, ABR55184.1, ABR55256.1, ABR55292.1, ABR55293.1, ABR55503.1, ABR55505.1, ABR55581.1, ABR55582.1, ABR55584.1, ABR55588.1, ABR55589.1, ABR55590.1, ABR55592.1
Mostly uncharacterized, incl. Immunoglobulin-like fold, and Nucleus: ABR53944.1, ABR54075.1, ABR54097.1, ABR54098.1, ABR54099.1, ABR54100.1, ABR54101.1, ABR54102.1, ABR54103.1, ABR54366.1, ABR54369.1, ABR54370.1, ABR54371.1, ABR54372.1, ABR54477.1, ABR54603.1, ABR55099.1, ABR55100.1, ABR55184.1, ABR55256.1, ABR55292.1, ABR55293.1, ABR55503.1, ABR55505.1, ABR55581.1, ABR55582.1, ABR55584.1, ABR55588.1, ABR55589.1, ABR55590.1, ABR55592.1
Mixed, incl. Immunoglobulin-like fold, and Nucleus: ABR53944.1, ABR54075.1, ABR54097.1, ABR54098.1, ABR54099.1, ABR54100.1, ABR54101.1, ABR54102.1, ABR54103.1, ABR54372.1, ABR54477.1, ABR54603.1, ABR55099.1, ABR55100.1, ABR55184.1, ABR55292.1, ABR55293.1, ABR55505.1, ABR55581.1, ABR55582.1, ABR55584.1, ABR55588.1, ABR55589.1, ABR55590.1, ABR55592.1
Mostly uncharacterized, incl. Immunoglobulin-like fold, and Response to metal ion: ABR53944.1, ABR54075.1, ABR54097.1, ABR54098.1, ABR54099.1, ABR54100.1, ABR54101.1, ABR54102.1, ABR54103.1, ABR54372.1, ABR54477.1, ABR55099.1, ABR55100.1, ABR55184.1, ABR55292.1, ABR55293.1, ABR55505.1
Mostly uncharacterized, incl. Response to metal ion, and ClpP/crotonase-like domain superfamily: ABR53944.1, ABR54075.1, ABR54098.1, ABR54372.1, ABR54477.1, ABR55099.1, ABR55100.1, ABR55184.1, ABR55292.1, ABR55293.1, ABR55505.1
Mixed, incl. ClpP/crotonase-like domain superfamily, and Immunoglobulin-like fold: ABR54075.1, ABR54098.1, ABR54372.1, ABR55184.1, ABR55505.1
Transmembrane: ABR54099.1, ABR54100.1, ABR54101.1, ABR54102.1, ABR54103.1
Organic radical-activating enzymes, and Nucleus: ABR54603.1, ABR55588.1, ABR55589.1, ABR55590.1, ABR55592.1
Mixed, incl. AsnC-type HTH domain, and Amino acid transport: ABR54366.1, ABR54369.1, ABR54370.1, ABR54371.1, ABR55256.1, ABR55503.1
Mixed, incl. Organic anion transport, and DNA repair: ABR54231.1, ABR54232.1, ABR54233.1, ABR54234.1, ABR54235.1
Mixed, incl. Cell projection, and Signaling: ABR54048.1, ABR54049.1, ABR54053.1, ABR54055.1, ABR54095.1, ABR54125.1, ABR54128.1, cheB, ABR54130.1, cheD, ABR54132.1, ABR54165.1, ABR54166.1, ABR54167.1, ABR54168.1, uppP, ABR54374.1, ABR54519.1, ABR54520.1, ABR54521.1, ABR54592.1, ABR54868.1, flaB1, flaB2, flaB3, ABR54872.1, ABR54873.1, ABR54874.1, ABR54875.1, ABR54876.1, ABR54877.1, ABR54878.1, ABR54879.1, ABR54919.1, ABR54920.1, ABR54921.1, ABR54922.1, ABR54923.1, ABR54924.1, ABR54925.1, ABR54926.1, ABR54996.1, ABR55249.1, ABR55298.1, ABR55355.1, ABR55356.1, ABR55357.1, ABR55358.1, ABR55359.1, ABR55360.1
Mixed, incl. Cell projection, and Signaling: ABR54048.1, ABR54049.1, ABR54053.1, ABR54055.1, ABR54095.1, ABR54125.1, ABR54128.1, cheB, ABR54130.1, cheD, ABR54132.1, ABR54165.1, ABR54166.1, ABR54167.1, ABR54168.1, ABR54519.1, ABR54520.1, ABR54521.1, ABR54592.1, ABR54868.1, flaB1, flaB2, flaB3, ABR54872.1, ABR54873.1, ABR54874.1, ABR54875.1, ABR54876.1, ABR54877.1, ABR54878.1, ABR54879.1, ABR54919.1, ABR54920.1, ABR54921.1, ABR54922.1, ABR54923.1, ABR54924.1, ABR54925.1, ABR54926.1, ABR54996.1, ABR55249.1, ABR55298.1
Cell projection, and Signaling: ABR54048.1, ABR54049.1, ABR54053.1, ABR54055.1, ABR54095.1, ABR54125.1, ABR54128.1, cheB, ABR54130.1, cheD, ABR54132.1, ABR54165.1, ABR54166.1, ABR54167.1, ABR54168.1, ABR54519.1, ABR54520.1, ABR54521.1, ABR54592.1, ABR54868.1, flaB1, flaB2, flaB3, ABR54872.1, ABR54873.1, ABR54874.1, ABR54875.1, ABR54876.1, ABR54877.1, ABR54878.1, ABR54879.1, ABR54996.1, ABR55249.1, ABR55298.1
Bacterial chemotaxis, and PAC motif: ABR54048.1, ABR54049.1, ABR54053.1, ABR54055.1, ABR54125.1, ABR54128.1, cheB, ABR54130.1, cheD, ABR54132.1, ABR54165.1, ABR54166.1, ABR54167.1, ABR54168.1, ABR54519.1, ABR54520.1, ABR54521.1, ABR54592.1, ABR54996.1, ABR55298.1
Bacterial chemotaxis: ABR54048.1, ABR54049.1, ABR54128.1, cheB, ABR54130.1, cheD, ABR54132.1, ABR54165.1, ABR54166.1, ABR54167.1, ABR54168.1, ABR55298.1
Bacterial chemotaxis: ABR54128.1, cheB, ABR54130.1, cheD, ABR54132.1, ABR54168.1, ABR55298.1
PAC motif, and Phosphorelay signal transduction system: ABR54053.1, ABR54055.1, ABR54519.1, ABR54520.1, ABR54521.1, ABR54592.1
Archaeal-type flagellum: flaB1, flaB2, flaB3, ABR54872.1, ABR54873.1, ABR54874.1, ABR54875.1, ABR54876.1, ABR54877.1, ABR54878.1, ABR54879.1
Cell motility: flaB2, flaB3, ABR54872.1, ABR54873.1, ABR54874.1
Mixed, incl. Suppression of apoptosis, and HMD, C-terminal domain superfamily: ABR54919.1, ABR54920.1, ABR54921.1, ABR54922.1, ABR54923.1, ABR54924.1
Mixed, incl. ATP binding protein MinD/FleN, and Glycosyl transferase family 2: ABR55355.1, ABR55356.1, ABR55357.1, ABR55358.1, ABR55359.1
Box C/D RNP complex, and Preribosome, large subunit precursor: ABR54356.1, ABR55103.1, ABR55157.1, ABR55362.1, flpA
Mixed, incl. sno(s)RNA-containing ribonucleoprotein complex, and Transcription preinitiation complex: nop10, ABR54938.1, ABR54939.1, ABR54940.1, tfb, ABR54942.1, ABR54943.1, ABR54944.1, ABR54945.1, ABR54946.1, ABR54947.1, ABR54948.1, ABR54949.1, ABR54950.1, ABR54951.1, ABR54952.1, ABR54953.1, ABR54954.1, ABR54955.1, ABR54957.1, ABR55141.1, ABR55142.1, ABR55143.1, ABR55144.1, ABR55145.1, ABR55146.1, ABR55147.1, ABR55148.1, ABR55149.1, ABR55150.1, ABR55151.1
Mixed, incl. sno(s)RNA-containing ribonucleoprotein complex, and Transcription preinitiation complex: nop10, ABR54938.1, ABR54939.1, ABR54940.1, tfb, ABR54942.1, ABR54943.1, ABR54944.1, ABR54945.1, ABR54946.1, ABR54947.1, ABR54948.1, ABR54949.1, ABR54950.1, ABR54951.1, ABR54952.1, ABR54953.1, ABR54954.1, ABR54955.1, ABR54957.1
